Methylglyoxal Metabolism in Colwellia agarivorans QM50
Subsystem of EMBL GEMs Colwellia agarivorans QM50, a genome-scale metabolic model of Colwellia agarivorans QM50. It holds 4 reactions and 7 genes.
The model file names no subsystems; reactions are grouped by the subsystem or pathway that their identifiers have in BiGG, VMH, KEGG or MetaCyc, so a group may be only a fragment of its pathway.

- Dihydroxyacetone phosphate -> Methylglyoxal + Phosphate in the cytosol. Methylglyoxal synthase (EC 4.2.3.3), encoded by WP_077337823.1 or WP_077343106.1 (can also be spontaneous).
- H+ + Methylglyoxal + NADPH -> Acetol + NADP+ in the cytosol. Aldose reductase (methylglyoxal) (EC 1.1.1.-), encoded by WP_077340524.1.
- Reduced glutathione + Methylglyoxal -> (R)-S-Lactoylglutathione in the cytosol. Lactoylglutathione lyase (EC 4.4.1.5), encoded by WP_077338774.1 or WP_077340841.1.
- H2O + (R)-S-Lactoylglutathione -> Reduced glutathione + H+ + D-Lactate in the cytosol. Hydroxyacylglutathione hydrolase (EC 3.1.2.6), encoded by WP_077338713.1 or WP_077343244.1.

Genes: WP_077340524.1, WP_077338713.1, WP_077343244.1, WP_077338774.1, WP_077340841.1, WP_077337823.1, WP_077343106.1